VEGFR2 mediated cell proliferation

Organism: Saccharomyces cerevisiae
Source: Reactome R-SCE-5218921

Inferred computationally, by protein orthology, from the curated human pathway; names of forms and residue numbers follow that pathway's proteins.

Parent pathway: VEGFA-VEGFR2 Pathway

Evidence (PubMed): 22762016, 22180219, 8321321, 14670956, 22866201, 12776187

Steps in order:

(1) PDK1 phosphorylates PKC
Inputs: ATP + PKCA,PKCB,PKCD,PKCZ
Outputs: p-PKCA,p-PKCB,p-PKCZ,p-PKCD + ADP
Takes place in: cytosol
Enzyme or catalyst: PDPK1 (PKH2) [plasma membrane], protein serine/threonine kinase activity (EC 2.7.11.-)
Where:
  PKCA,PKCB,PKCD,PKCZ = any of PRKCA (PKC1), PRKCB (PKC1), PRKCZ (PKC1), PRKCD (PKC1)
  p-PKCA,p-PKCB,p-PKCZ,p-PKCD = any of p-T410-PRKCZ (PKC1), p-T497-PRKCA (PKC1), p-T500-PRKCB (PKC1), p-T507-PRKCD (PKC1)
  p-T410-PRKCZ (PKC1): with O-phospho-L-threonine at 410
  p-T497-PRKCA (PKC1): with O-phospho-L-threonine at 497
  p-T500-PRKCB (PKC1): with O-phospho-L-threonine at 500
  p-T507-PRKCD (PKC1): with O-phospho-L-threonine at 507
Evidence (PubMed): 11805327, 9888881, 8903320, 9889098, 12840507, 10327068
Leads to: step 2

(2) PKC autophosphorylates
Inputs: 2 ATP + p-PKCA,p-PKCB,p-PKCZ,p-PKCD
Outputs: 2 ADP + p-PKC
Takes place in: cytosol
Enzyme or catalyst: p-PKCA,p-PKCB,p-PKCZ,p-PKCD, diacylglycerol-dependent serine/threonine kinase activity (EC 2.7.11.13)
Where:
  p-PKC = any of p-T410,T563-PRKCZ (PKC1), p-T500,T642,S661-PRKCB (PKC1), p-T507,S645,S664-PRKCD (PKC1), p-T497,T638,S657-PRKCA (PKC1)
  p-T410,T563-PRKCZ (PKC1): with O-phospho-L-threonine at 410, O-phospho-L-threonine at 560
  p-T500,T642,S661-PRKCB (PKC1): with O-phospho-L-threonine at 500, O-phospho-L-serine at 661, O-phospho-L-threonine at 642
  p-T507,S645,S664-PRKCD (PKC1): with O-phospho-L-threonine at 507, O-phospho-L-serine at 645, O-phospho-L-serine at 664
  p-T497,T638,S657-PRKCA (PKC1): with O-phospho-L-threonine at 497, O-phospho-L-threonine at 638, O-phospho-L-serine at 657
Evidence (PubMed): 9218480, 10421574
Leads to: step 3
Leads on, in another pathway, to: DAG and Ca+2 bind to PKC and tether it to membrane (in Depolymerization of the Nuclear Lamina)

(3) DAG and Ca+2 bind to PKC and tether it to membrane
Inputs: Ca2+ [cytosol] + DAGs [plasma membrane] + p-PKC [cytosol]
Outputs: DAG:active PKC:Ca+2 [plasma membrane]
Where:
  DAGs = diglyceride
  DAG:active PKC:Ca+2 = complex of Ca2+, DAGs, p-PKC
Evidence (PubMed): 16861033
Leads to: step 4

(4) PKC phosphorylates sphingosine kinase 1
Inputs: Homologues of SPHK1 + ATP
Outputs: ADP + Homologues of p-S225-SPHK1
Takes place in: cytosol
Enzyme or catalyst: DAG:active PKC:Ca+2 [plasma membrane], calcium,diacylglycerol-dependent serine/threonine kinase activity (active unit: p-PKC) (EC 2.7.11.13)
Where:
  Homologues of SPHK1 = any of TIM54(1-384), SPHK1 (LCB5), SPHK1 (LCB4)
  Homologues of p-S225-SPHK1 = any of phospho-TIM54, p-S225-SPHK1 (LCB5), p-S225-SPHK1 (LCB4)
  phospho-TIM54: with O-phospho-L-serine at 225
  p-S225-SPHK1 (LCB5): with O-phospho-L-serine at 225
  p-S225-SPHK1 (LCB4): with O-phospho-L-serine at 225
Evidence (PubMed): 14532121, 12391145

Members (5): LCB4, LCB5, PKC1, PKH2, TIM54